# Lipid metabolism > glycerolipid biosynthesis > phosphatidate > plastidial phosphatidate biosynthesis > glycerol-3-phosphate acyltransferase (ATS1)

Organism: Oropetium thomaeum
Source: MapMan bin assignment (PLAZA 5.0)

Genes assigned to this bin (1):
- Ot_Chr1_g20163

Identifier: 5.2.1.1.2
Parent bin: Lipid metabolism > glycerolipid biosynthesis > phosphatidate > plastidial phosphatidate biosynthesis
